Capza1
Organism: Mus musculus (translated from human by orthology)
Evidence: text mining, prediction, high-throughput screens or automatic expansion of pathway diagrams; not curated as such by hand
Identifier: Q5RKN9

Text-mined or predicted regulation:
1. Tp53 (Cellular tumor antigen p53) regulates transcription of Capza1 [ARACNe-GTEx, PAZAR, DoRothEA confidence D; PMID 21394211]
2. Transcription factors without a cited paper, each regulates transcription of Capza1: E2f4, Ets1, Gata3, Stat1, Tal1, Tfap2c [PAZAR, DoRothEA confidence D]; Myc [RegNetwork, TRED, DoRothEA confidence D]